Molybdopterin biosynthesis in Actinoplanes friuliensis DSM 7358

Class: Cofactor biosynthesis. Proteins placed by automatic annotation (unreviewed entries).

Member: molybdopterin molybdotransferase (EC 2.10.1.1). Genes: AFR_22745 (U5W0Z7), AFR_39895 (U5WAK9), AFR_42725 (U5WCB5)
  adenylyl-molybdopterin + molybdate = Mo-molybdopterin + AMP + H(+) [RHEA:35047]
Member: GTP 3',8-cyclase (EC 4.1.99.22). Genes: moaA (AFR_42665, U5WCT7)
  GTP + AH2 + S-adenosyl-L-methionine = (8S)-3',8-cyclo-7,8-dihydroguanosine 5'-triphosphate + 5'-deoxyadenosine + L-methionine + A + H(+) [RHEA:49576]
Member: cyclic pyranopterin monophosphate synthase (EC 4.6.1.17). Genes: moaC (AFR_42735, U5WFT8)
  (8S)-3',8-cyclo-7,8-dihydroguanosine 5'-triphosphate = cyclic pyranopterin phosphate + diphosphate [RHEA:49580]
